Starch and sucrose metabolism in Staphylococcus warneri L37603
Subsystem of AGORA2 Staphylococcus warneri L37603, a genome-scale metabolic model of Staphylococcus warneri L37603, version 2.01. It holds 15 reactions and 12 genes.

1. Maltodextrin glucosidase (dextrin) (DEXTRINASE), EC 3.2.1.20
   Dextrin + 5 H2O -> 6 D-glucose  (cytosol)
   Genes: WP_002451925.1

2. Sucrose:sucrose 1F-beta-D-fructosyltransferase (S1FBFRCTSLT)
   2 Sucrose <-> 1F-beta-D-Fructosylsucrose + D-glucose  (cytosol)
   Genes: WP_002452262.1 or STAWA0001_RS10970

3. beta-fructofuranosidase (FFSD), EC 3.2.1.26
   H2O + Sucrose 6-phosphate -> D-Fructose + D-Glucose 6-phosphate  (cytosol)

4. 3 phospho D glyceroyl phosphate alpha D glucose 1 phosphate 6 phosphotransferase (G16BPS)
   3-Phospho-D-glyceroyl phosphate + D-Glucose 1-phosphate <-> 3-Phospho-D-glycerate + Alpha-D-Glucose 1,6-bisphosphate  (cytosol)
   Genes: WP_002452215.1 or STAWA0001_RS10775

5. Isomaltose 6-alpha-D-glucanohydrolase (ISOMALT), EC 3.2.1.10
   H2O + Isomaltose, Brachiose -> 2 D-glucose  (cytosol)
   Genes: WP_002451925.1

6. maltose-6-phosphate hydrolase (MALT6PH), EC 3.2.1.122
   H2O + Maltose 6-phosphate -> D-Glucose 6-phosphate + D-glucose  (cytosol)

7. Maltodextrin glucosidase (maltoheptaose) (MLTG5), EC 3.2.1.1
   H2O + maltoheptaose -> D-glucose + Maltohexaose  (cytosol)
   Genes: WP_002451925.1

8. Maltodextrin glucosidase (maltohexaose) (MLTG4), EC 3.2.1.1
   H2O + Maltohexaose -> D-glucose + maltopentaose  (cytosol)
   Genes: WP_002451925.1

9. Maltodextrin glucosidase (maltopentaose) (MLTG3), EC 3.2.1.1
   H2O + maltopentaose -> D-glucose + Maltotetraose  (cytosol)
   Genes: WP_002451925.1

10. Maltodextrin glucosidase (maltotetraose) (MLTG2), EC 3.2.1.1
   H2O + Maltotetraose -> D-glucose + maltotriose  (cytosol)
   Genes: WP_002451925.1

11. Maltodextrin Glucosidase (Maltotriose) (MLTG1), EC 3.2.1.20
   H2O + maltotriose -> D-glucose + Maltose  (cytosol)
   Genes: WP_002451925.1

12. Alpha-Glucosidase (MALT), EC 3.2.1.20
   H2O + Maltose -> 2 D-glucose  (cytosol)
   Genes: WP_002451925.1 or STAWA0001_RS09245

13. maltose O-acetyltransferase (MALTATr), EC 2.3.1.79
   Acetyl-CoA + Maltose <-> Acetyl-maltose + CoA  (cytosol)
   Genes: WP_002450143.1 or STAWA0001_RS00255 or STAWA0001_RS00605

14. trehalose-6-phosphate hydrolase (TRE6PH), EC 3.2.1.93
   H2O + alpha,alpha-Trehalose 6-phosphate -> D-Glucose 6-phosphate + D-glucose  (cytosol)
   Genes: STAWA0001_RS09335

15. Alpha, Alpha-Trehalase (TREH), EC 3.2.1.28
   H2O + Trehalose -> 2 D-glucose  (cytosol)
   Genes: STAWA0001_RS07445 or WP_002451581.1

Genes: WP_002451925.1, WP_002452215.1, STAWA0001_RS10775, STAWA0001_RS09245, WP_002450143.1, STAWA0001_RS00255, STAWA0001_RS00605, WP_002452262.1, STAWA0001_RS10970, STAWA0001_RS09335, STAWA0001_RS07445, WP_002451581.1